Organism: Cucurbita moschata. Proteins placed by automatic annotation (unreviewed entries).

Member: protochlorophyllide reductase (EC 1.3.1.33). Genes: LOC111443271 (A0A6J1F9D7), LOC111446346 (A0A6J1FRZ9), LOC111448387 (A0A6J1FV67)
  chlorophyllide a + NADP(+) = protochlorophyllide a + NADPH + H(+) [RHEA:11132]
Member: magnesium chelatase (EC 6.6.1.1). Genes: LOC111433119 (A0A6J1EGC7), LOC111433575 (A0A6J1EHZ2), LOC111448694 (A0A6J1FTN0)
  protoporphyrin IX + Mg(2+) + ATP + H2O = Mg-protoporphyrin IX + ADP + phosphate + 3 H(+) [RHEA:13961]
Member: glutamate-1-semialdehyde 2,1-aminomutase (EC 5.4.3.8). Genes: LOC111434600 (A0A6J1EIA6), LOC111455206 (A0A6J1GKQ1)
  (S)-4-amino-5-oxopentanoate = 5-aminolevulinate [RHEA:14265]
Member: magnesium-protoporphyrin IX monomethyl ester (oxidative) cyclase (EC 1.14.13.81). Genes: LOC111432321 (A0A6J1EAS4), LOC111453398 (A0A6J1GEB5)
  Mg-protoporphyrin IX 13-monomethyl ester + 3 NADPH + 3 O2 + 2 H(+) = 3,8-divinyl protochlorophyllide a + 3 NADP(+) + 5 H2O [RHEA:33235]
Member: 3,8-divinyl protochlorophyllide a 8-vinyl-reductase (NADPH) (EC 1.3.1.75). Genes: LOC111458024 (A0A6J1GW37)
  protochlorophyllide a + NADP(+) = 3,8-divinyl protochlorophyllide a + NADPH + H(+) [RHEA:48884]
Other members. Genes: LOC111436246 (A0A6J1ENL1), LOC111441059 (A0A6J1EZV5), LOC111441058 (A0A6J1F0K0), LOC111461377 (A0A6J1H811)

Pathway: chlorophyll biosynthesis (porphyrin-containing compound metabolism) in Cucurbita moschata.
